Guanine degradation in Stylophora pistillata

Class: Purine metabolism. Proteins placed by automatic annotation (unreviewed entries).

Sub-pathway: xanthine from guanine
Step 1 of 1: guanine deaminase (EC 3.5.4.3). Genes: guaD (AWC38_SpisGene13855, A0A2B4RZH3)
  guanine + H2O + H(+) = xanthine + NH4(+) [RHEA:14665]

Not placed at a step:
Other members. Genes: Gda (AWC38_SpisGene13861, A0A2B4RYL6)
